Organism: Kibdelosporangium phytohabitans. Proteins placed by automatic annotation (unreviewed entries).

Member: pyridoxal 5'-phosphate synthase (glutamine hydrolyzing) (EC 4.3.3.6). Genes: pdxS (AOZ06_37100, A0A0N9I288)
  aldehydo-D-ribose 5-phosphate + D-glyceraldehyde 3-phosphate + L-glutamine = pyridoxal 5'-phosphate + L-glutamate + phosphate + 3 H2O + H(+) [RHEA:31507]
Member: pyridoxal 5'-phosphate synthase (glutamine hydrolyzing) (EC 4.3.3.6); glutaminase (EC 3.5.1.2). Genes: pdxT (AOZ06_37065, A0A0N9I6S7)
  aldehydo-D-ribose 5-phosphate + D-glyceraldehyde 3-phosphate + L-glutamine = pyridoxal 5'-phosphate + L-glutamate + phosphate + 3 H2O + H(+) [RHEA:31507]
  L-glutamine + H2O = L-glutamate + NH4(+) [RHEA:15889]

Pathway: pyridoxal 5'-phosphate biosynthesis (cofactor biosynthesis) in Kibdelosporangium phytohabitans.
